# Bacterial chemotaxis - Lysinibacillus sphaericus
KEGG pathway lsp02030
Organism: Lysinibacillus sphaericus (Prokaryotes > Bacteria > Bacilli > Lysinibacillus)
Genes are placed on KEGG's reference pathway by orthology. The organism may not use every step.
Class: Cellular Processes > Cell motility

Interactions and regulation (reference wiring, genes placed by orthology)
* Key: -> activation, -| inhibition, => induced expression, =| repressed expression, --- binding, -+- dissociation, ..> indirect effect, -/- lost interaction, ... state change.
* cheA/Bsph_4702 [cheA] -> cheY; Bsph_1573 [cheB]; cheV (phosphorylation)
* Bsph_1573 [cheB] -> tlpC group (tlpC, mcpB, mcpC, mcpA, tlpA, tlpB, Bsph_0255 [mcp], Bsph_0499 [mcp], Bsph_0680 [mcp], Bsph_1083 [mcp], Bsph_2140 [mcp], Bsph_2149 [mcp], Bsph_2275 [mcp], Bsph_2472 [mcp], Bsph_3073 [mcp], Bsph_3807 [mcp], Bsph_4180 [mcp], Bsph_4388 [mcp], Bsph_4691 [mcp], Bsph_4695 [mcp]) (demethylation, inhibition)
* tlpC group -> the complex of cheW/Bsph_3482 [cheW] + cheA/Bsph_4702 [cheA]
* cheY ..> the complex of fliY + fliM + fliG
* cheY -+- Bsph_1576 [cheC]
* Bsph_1576 [cheC] --- Bsph_1577 [cheD]
* Bsph_1577 [cheD] -> tlpC group
* the complex of fliY + fliM + fliG ..> the complex of motA + motB
* Bsph_4701 [cheR] -> tlpC group (methylation, inhibition)
* Bsph_2118 [cheX] -| cheY (dephosphorylation)
* fliY -| cheY (dephosphorylation)

Genes
* tlpC (Bsph_0251): methyl-accepting chemotaxis protein [K03406]
* Bsph_0255: methyl-accepting chemotaxis protein [K03406]
* Bsph_0499: methyl-accepting chemotaxis protein [K03406]
* Bsph_0680: conserved hypothetical protein [K03406]
* mcpB (Bsph_0713): methyl-accepting chemotaxis protein [K03406]
* mcpC (Bsph_0774): methyl-accepting chemotaxis protein [K03406]
* mcpA (Bsph_1001): methyl-accepting chemotaxis protein [K03406]
* Bsph_1083: conserved hypothetical protein [K03406]
* mcpA (Bsph_1108): methyl-accepting chemotaxis protein [K03406]
* tlpA (Bsph_1481): methyl-accepting chemotaxis protein [K03406]
* tlpA (Bsph_1829): methyl-accepting chemotaxis protein [K03406]
* Bsph_2140: conserved hypothetical protein [K03406]
* Bsph_2149: methyl-accepting chemotaxis protein [K03406]
* Bsph_2275: methyl-accepting chemotaxis protein [K03406]
* mcpA (Bsph_2276): methyl-accepting chemotaxis protein [K03406]
* Bsph_2472: methyl-accepting chemotaxis protein [K03406]
* Bsph_3073: conserved hypothetical protein [K03406]
* Bsph_3807: conserved hypothetical protein [K03406]
* tlpA (Bsph_3924): Methyl-accepting chemotaxis protein [K03406]
* Bsph_4180: methyl-accepting chemotaxis protein [K03406]
* Bsph_4388: methyl-accepting chemotaxis protein [K03406]
* tlpC (Bsph_4389): methyl-accepting chemotaxis protein [K03406]
* mcpA (Bsph_4425): Methyl-accepting chemotaxis protein mcpA (H1) [K03406]
* Bsph_4691: methyl-accepting chemotaxis protein [K03406]
* mcpB (Bsph_4692): Methyl-accepting chemotaxis protein mcpB (H3) [K03406]
* Bsph_4695: Methyl-accepting chemotaxis protein 4 [K03406]
* tlpB (Bsph_4739): Methyl-accepting chemotaxis protein [K03406]
* cheA (Bsph_1574): Chemotaxis protein [K03407; EC 2.7.13.3]
* Bsph_4702: two component system histidine kinase [K03407; EC 2.7.13.3]
* cheW (Bsph_1575): Chemotaxis protein [K03408]
* Bsph_3482: chemotaxis protein [K03408]
* cheY (Bsph_1564): Chemotaxis protein cheY-like protein [K03413]
* cheY (Bsph_2263): Chemotaxis protein [K03413]
* Bsph_1576: CheY-P phosphatase cheC [K03410]
* Bsph_2118: cheX protein [K03409]
* Bsph_1573: Chemotaxis response regulator protein-glutamate methylesterase [K03412; EC 3.1.1.61, 3.5.1.44]
* cheV (Bsph_1302): Chemotaxis protein [K03415]
* Bsph_1577: Chemoreceptor glutamine deamidase cheD [K03411; EC 3.5.1.44]
* Bsph_4701: Chemotaxis protein methyltransferase [K00575; EC 2.1.1.80]
* fliG (Bsph_1551): Flagellar motor switch protein [K02410]
* fliM (Bsph_1562): Flagellar motor switch protein [K02416]
* fliY (Bsph_1563): Flagellar motor switch phosphatase [K02417]
* motA (Bsph_0294): Chemotaxis protein motA (Motility protein A) [K02556]
* motB (Bsph_0295): Chemotaxis protein motB (Motility protein B) [K02557]
